MapMan bin: Vesicle trafficking > post-Golgi trafficking > vesicle tethering > RAB5-RAB7-dependent pathway
Species: Daucus carota
Database: MapMan bin assignment (PLAZA 5.0)
Identifier: 22.3.4.5
Parent bin: Vesicle trafficking > post-Golgi trafficking > vesicle tethering
Child terms with annotated genes: Vesicle trafficking > post-Golgi trafficking > vesicle tethering > RAB5-RAB7-dependent pathway > small GTPase (RAB5) (2); Vesicle trafficking > post-Golgi trafficking > vesicle tethering > RAB5-RAB7-dependent pathway > RAB5 nucleotide exchange factor (VPS9) (2); Vesicle trafficking > post-Golgi trafficking > vesicle tethering > RAB5-RAB7-dependent pathway > RAB5 canonical effector (EREX) (3); Vesicle trafficking > post-Golgi trafficking > vesicle tethering > RAB5-RAB7-dependent pathway > RAB5 plant-specific effector (PUF2) (3); Vesicle trafficking > post-Golgi trafficking > vesicle tethering > RAB5-RAB7-dependent pathway > MON1-CCZ1 RAB7 nucleotide exchange factor complex (3)

Vesicle trafficking > post-Golgi trafficking > vesicle tethering > RAB5-RAB7-dependent pathway > small GTPase (RAB5) (2):
- DCAR_019089
- DCAR_004319

Vesicle trafficking > post-Golgi trafficking > vesicle tethering > RAB5-RAB7-dependent pathway > RAB5 nucleotide exchange factor (VPS9) (2):
DCAR_020428, DCAR_029269

Vesicle trafficking > post-Golgi trafficking > vesicle tethering > RAB5-RAB7-dependent pathway > RAB5 canonical effector (EREX) (3):
- DCAR_021351
- DCAR_006212
- DCAR_001533

Vesicle trafficking > post-Golgi trafficking > vesicle tethering > RAB5-RAB7-dependent pathway > RAB5 plant-specific effector (PUF2) (3):
DCAR_007040, DCAR_026498, DCAR_031168

Vesicle trafficking > post-Golgi trafficking > vesicle tethering > RAB5-RAB7-dependent pathway > MON1-CCZ1 RAB7 nucleotide exchange factor complex (3):
DCAR_006064, DCAR_023531, DCAR_023564
